One subsystem of AGORA2 Intestinimonas butyriciproducens SRB 521 5 I, a genome-scale metabolic model of Intestinimonas butyriciproducens SRB 521 5 I, version 2.01: 5 reactions and 5 genes.
Reactions are grouped by the subsystem they have in other AGORA2 strains.

reaction | equation | compartment | EC | gene rule | PMID
Galactokinase | ATP + D-Galactose → ADP + D-galactopyranose 1-phosphate + proton | cytoplasm | 2.7.1.6 | Intestinimonas_butyriciproducens_SRB_521_5_I__.RAST.CDS.1003 | -
Galactose-1-Phosphate Uridylyltransferase | D-galactopyranose 1-phosphate + proton + UTP ⇌ Diphosphate + UDP-D-galactose(2-) | cytoplasm | 2.7.7.10, 2.7.7.64 | Intestinimonas_butyriciproducens_SRB_521_5_I__.RAST.CDS.2046 | -
UDPglucose 4-Epimerase | UDPglucose ⇌ UDP-D-galactose(2-) | cytoplasm | 5.1.3.2 | Intestinimonas_butyriciproducens_SRB_521_5_I__.RAST.CDS.896 or Intestinimonas_butyriciproducens_SRB_521_5_I__.RAST.CDS.2047 | -
UDPglucose-Hexose-1-Phosphate Uridylyltransferase | D-galactopyranose 1-phosphate + UDPglucose ⇌ D-Glucose 1-phosphate + UDP-D-galactose(2-) | cytoplasm | 2.7.7.12 | - | -
UTP-Glucose-1-Phosphate Uridylyltransferase | D-Glucose 1-phosphate + proton + UTP ⇌ Diphosphate + UDPglucose | cytoplasm | 2.7.7.9 | Intestinimonas_butyriciproducens_SRB_521_5_I__.RAST.CDS.708 | -

Genes: Intestinimonas_butyriciproducens_SRB_521_5_I__.RAST.CDS.1003, Intestinimonas_butyriciproducens_SRB_521_5_I__.RAST.CDS.2046, Intestinimonas_butyriciproducens_SRB_521_5_I__.RAST.CDS.708, Intestinimonas_butyriciproducens_SRB_521_5_I__.RAST.CDS.896, Intestinimonas_butyriciproducens_SRB_521_5_I__.RAST.CDS.2047

Subsystem: Galactose metabolism